MapMan bin: Vesicle trafficking > endocytic trafficking > Retromer-mediated protein recycling > regulatory factor (SNX2)
Species: Helianthus annuus
Database: MapMan bin assignment (PLAZA 5.0)
Identifier: 22.4.2.3
Parent bin: Vesicle trafficking > endocytic trafficking > Retromer-mediated protein recycling

Genes assigned to this bin (3):
- HanXRQChr08g0222601
- HanXRQChr14g0458761
- HanXRQChr05g0130481
